Glycolysis / Gluconeogenesis in Ferrimonas kyonanensis DSM 18153
Subsystem of EMBL GEMs Ferrimonas kyonanensis DSM 18153, a genome-scale metabolic model of Ferrimonas kyonanensis DSM 18153. It holds 19 reactions and 26 genes.
The model file names no subsystems; reactions are grouped by the subsystem or pathway that their identifiers have in BiGG, VMH, KEGG or MetaCyc, so a group may be only a fragment of its pathway.

reaction | equation | compartment | EC | gene rule | PMID
Enolase | D-Glycerate 2-phosphate <=> H2O + Phosphoenolpyruvate | cytosol | 4.2.1.11 | WP_028113854.1 | -
Pyruvate kinase | ADP + H+ + Phosphoenolpyruvate => ATP + Pyruvate | cytosol | 2.7.1.40 | WP_028113323.1 or WP_028113709.1 | -
Pyruvate dehydrogenase | CoA + NAD+ + Pyruvate => Acetyl-CoA + CO2 + NADH | cytosol | 2.3.1.12 | WP_028111536.1 and WP_028111537.1 and WP_028111538.1 | -
Pyruvate-ferredoxin oxidoreductase | CoA + Pyruvate + 2 Oxidized ferredoxin => Acetyl-CoA + CO2 + H+ + 2 Reduced ferredoxin | cytosol | 1.2.7.1, 1.2.7.11 | - | -
Phosphoenolpyruvate synthase | ATP + H2O + Pyruvate => AMP + 2 H+ + Phosphoenolpyruvate + Phosphate | cytosol | 2.7.9.2 | WP_028113586.1 | -
Fructose-bisphosphate aldolase | D-Fructose 1,6-bisphosphate <=> Dihydroxyacetone phosphate + Glyceraldehyde 3-phosphate | cytosol | 4.1.2.13 | WP_028114302.1 | -
Triose-phosphate isomerase | Dihydroxyacetone phosphate <=> Glyceraldehyde 3-phosphate | cytosol | 5.3.1.1 | WP_028113916.1 | -
Glyceraldehyde-3-phosphate dehydrogenase | Glyceraldehyde 3-phosphate + NAD+ + Phosphate <=> 3-Phospho-D-glyceroyl phosphate + H+ + NADH | cytosol | 1.2.1.59 | WP_028113315.1 or WP_028114541.1 or WP_035415871.1 | -
Glyceraldehyde-3-phosphate dehydrogenase (NAD(P)+) (phosphorylating) | 3-Phospho-D-glyceroyl phosphate + H+ + NADPH => Glyceraldehyde 3-phosphate + NADP+ + Phosphate | cytosol | 1.2.1.59 | WP_028114541.1 | -
Phosphoglycerate kinase | 3-Phospho-D-glycerate + ATP <=> 3-Phospho-D-glyceroyl phosphate + ADP | cytosol | 2.7.2.3 | WP_028114303.1 | -
Fructose-bisphosphatase | D-Fructose 1,6-bisphosphate + H2O => D-Fructose 6-phosphate + Phosphate | cytosol | 3.1.3.11 | WP_028114464.1 | -
Glucose-6-phosphate isomerase | D-Glucose 6-phosphate <=> D-Fructose 6-phosphate | cytosol | 5.3.1.9 | WP_028114165.1 | -
PEPCK re | GTP + Oxaloacetate => CO2 + GDP + Phosphoenolpyruvate | cytosol | 4.1.1.32 | WP_028112667.1 | -
Phosphoglycerate mutase | D-Glycerate 2-phosphate <=> 3-Phospho-D-glycerate | cytosol | 5.4.2.12 | WP_028111175.1 or WP_028113802.1 or WP_051252554.1 or WP_084144308.1 | -
1,4-alpha-glucan branching enzyme (glycogen -> bglycogen) | Glycogen => Branching glycogen | cytosol | 2.4.1.18 | WP_051252490.1 | -
Glycogen debranching enzyme (bglycogen -> glycogen) | Branching glycogen => Glycogen | cytosol | 2.4.1.18 | WP_051252488.1 | -
Glycogen phosphorylase | Glycogen + Phosphate => D-Glucose 1-phosphate | cytosol | - | WP_051252486.1 or WP_051252490.1 | -
Glucose-1-phosphate adenylyltransferase | ATP + D-Glucose 1-phosphate + H+ => ADPglucose + Diphosphate | cytosol | 2.7.7.27 | WP_028112220.1 | -
Glycogen synthase (ADPGlc) | ADPglucose => ADP + Glycogen + H+ | cytosol | 2.4.1.21 | WP_028111926.1 or WP_028112219.1 | -